Organism: Setaria italica
Source: PlantRegMap
Method: promoter scan with the factor's binding motif, no further support

Genes with the motif in their promoter (370):
Seita.2G175000, Seita.5G047500, Seita.9G155100, Seita.4G037200, Seita.2G359300, Seita.2G217100, Seita.2G014200, Seita.2G046200, Seita.1G347300, Seita.9G140300, Seita.9G059100, Seita.5G102300, Seita.4G282200, Seita.8G193200, Seita.2G044500, Seita.5G165800, Seita.3G199400, Seita.2G042400, Seita.4G026800, Seita.9G220100, Seita.7G253000, Seita.1G215300, Seita.5G128200, Seita.6G104200, Seita.5G309800,
Seita.9G151900, Seita.7G251500, Seita.6G200200, Seita.2G255900, Seita.7G116000, Seita.4G106600, Seita.6G213600, Seita.6G191100, Seita.3G136400, Seita.3G216400, Seita.3G274600, Seita.5G422300, Seita.8G201300, Seita.3G320700, Seita.2G382800, Seita.7G155900, Seita.4G184100, Seita.6G199500, Seita.9G552700, Seita.6G171800, Seita.3G180500, Seita.8G160800, Seita.9G228400, Seita.7G330500, Seita.3G225900,
Seita.1G138600, Seita.1G296400, Seita.6G115700, Seita.7G121700, Seita.6G228500, Seita.9G403600, Seita.8G229700, Seita.4G025300, Seita.4G097700, Seita.2G156800, Seita.9G257000, Seita.7G218400, Seita.1G217600, Seita.8G171200, Seita.2G091100, Seita.3G394900, Seita.8G004900, Seita.8G236000, Seita.1G046000, Seita.5G217900, Seita.3G000300, Seita.3G278200, Seita.8G162500, Seita.8G219900, Seita.9G056600,
Seita.9G248800, Seita.2G265900, Seita.3G372900, Seita.1G248800, Seita.1G130200, Seita.9G385600, Seita.3G356700, Seita.1G107600, Seita.2G427900, Seita.4G268200, Seita.2G060300, Seita.3G304500, Seita.2G204900, Seita.2G047200, Seita.2G094600, Seita.5G154000, Seita.2G437400, Seita.3G037100, Seita.2G373700, Seita.7G161000, Seita.9G496500, Seita.9G502500, Seita.4G013000, Seita.4G240200, Seita.9G382800,
Seita.1G268300, Seita.3G012300, Seita.9G166800, Seita.7G275700, Seita.4G149900, Seita.6G103700, Seita.9G160400, Seita.4G047100, Seita.9G451900, Seita.1G151600, Seita.5G372300, Seita.8G166900, Seita.8G064300, Seita.9G002600, Seita.1G260900, Seita.6G108500, Seita.4G188000, Seita.7G238500, Seita.9G382100, Seita.1G187500, Seita.9G375600, Seita.7G057300, Seita.3G332100, Seita.3G063100, Seita.5G020500,
Seita.4G266900, Seita.5G131400, Seita.8G142900, Seita.3G187200, Seita.4G026900, Seita.9G039200, Seita.7G309400, Seita.4G160900, Seita.7G023600, Seita.1G036000, Seita.7G298500, Seita.2G251100, Seita.8G211100, Seita.6G226800, Seita.7G279500, Seita.8G095000, Seita.7G114500, Seita.4G044600, Seita.3G404600, Seita.1G240800, Seita.8G128400, Seita.6G072300, Seita.3G234300, Seita.7G237300, Seita.8G062300,
Seita.6G148600, Seita.9G382500, Seita.1G201400, Seita.5G447600, Seita.8G182400, Seita.1G076400, Seita.1G170700, Seita.7G213100, Seita.7G196600, Seita.5G247800, Seita.5G331800, Seita.1G339600, Seita.4G100500, Seita.3G333200, Seita.7G112100, Seita.9G244100, Seita.4G180300, Seita.8G056000, Seita.1G146500, Seita.9G221800, Seita.5G341300, Seita.5G261300, Seita.1G026000, Seita.6G196200, Seita.2G298800,
Seita.1G315800, Seita.4G113400, Seita.3G268500, Seita.7G268300, Seita.9G342800, Seita.9G278900, Seita.8G030800, Seita.6G143700, Seita.2G233700, Seita.9G394200, Seita.9G561200, Seita.1G284700, Seita.3G218900, Seita.3G383400, Seita.3G380300, Seita.2G053300, Seita.2G100800, Seita.2G231500, Seita.5G119600, Seita.7G267100, Seita.2G087100, Seita.8G106500, Seita.2G078000, Seita.6G060800, Seita.1G351900,
Seita.3G229400, Seita.9G073900, Seita.6G123200, Seita.3G053700, Seita.8G248100, Seita.8G217800, Seita.2G012700, Seita.5G241100, Seita.3G080600, Seita.6G211800, Seita.8G057700, Seita.2G013200, Seita.7G006000, Seita.6G172600, Seita.2G073400, Seita.5G467800, Seita.2G057800, Seita.1G095200, Seita.3G173500, Seita.9G216200, Seita.3G355600, Seita.7G158900, Seita.7G047400, Seita.2G285100, Seita.8G114900,
Seita.2G001200, Seita.9G344100, Seita.1G043200, Seita.1G047200, Seita.6G148900, Seita.3G383600, Seita.9G482600, Seita.7G268200, Seita.5G114400, Seita.9G033600, Seita.9G023700, Seita.2G032300, Seita.1G368800, Seita.3G084100, Seita.9G331300, Seita.4G036800, Seita.1G347000, Seita.3G118300, Seita.6G144100, Seita.9G166500, Seita.8G084400, Seita.9G279800, Seita.5G315500, Seita.3G000200, Seita.6G149000,
Seita.4G262700, Seita.5G179600, Seita.7G119900, Seita.2G105800, Seita.1G131900, Seita.9G537700, Seita.3G176700, Seita.1G195300, Seita.7G152400, Seita.1G066800, Seita.7G214100, Seita.7G154700, Seita.8G227700, Seita.8G104900, Seita.5G035900, Seita.6G067300, Seita.7G294100, Seita.8G219800, Seita.9G554200, Seita.6G068500, Seita.1G345600, Seita.5G188100, Seita.8G202300, Seita.2G106300, Seita.6G148500,
Seita.5G119500, Seita.7G010300, Seita.8G131000, Seita.5G440200, Seita.2G177500, Seita.1G157000, Seita.6G197100, Seita.6G254000, Seita.9G179300, Seita.2G144600, Seita.2G070200, Seita.1G183100, Seita.9G381600, Seita.3G171600, Seita.7G037200, Seita.4G136000, Seita.2G155400, Seita.7G094100, Seita.J017400, Seita.5G291200, Seita.7G286800, Seita.2G313800, Seita.9G186800, Seita.1G030400, Seita.6G145700,
Seita.6G138400, Seita.2G064000, Seita.1G124400, Seita.2G012900, Seita.2G317400, Seita.9G014400, Seita.9G545600, Seita.4G036900, Seita.6G147500, Seita.6G146800, Seita.1G350400, Seita.1G027500, Seita.8G118200, Seita.9G054300, Seita.9G164200, Seita.9G129200, Seita.4G154200, Seita.5G370300, Seita.3G234400, Seita.5G334000, Seita.1G103100, Seita.7G071000, Seita.4G251100, Seita.1G005100, Seita.2G282400,
Seita.2G261300, Seita.4G180200, Seita.2G122800, Seita.9G244500, Seita.9G347000, Seita.3G296100, Seita.4G225700, Seita.9G473900, Seita.1G305400, Seita.1G256700, Seita.9G006300, Seita.7G113400, Seita.2G060700, Seita.2G219300, Seita.1G285300, Seita.3G036300, Seita.8G223700, Seita.4G225800, Seita.2G174100, Seita.6G212400, Seita.2G083100, Seita.1G057800, Seita.5G354300, Seita.8G219700, Seita.1G027400,
Seita.4G120200, Seita.9G170800, Seita.9G158500, Seita.9G236600, Seita.5G148200, Seita.8G176900, Seita.7G278500, Seita.2G146200, Seita.3G331500, Seita.9G556900, Seita.9G128000, Seita.5G169300, Seita.8G124200, Seita.9G222200, Seita.6G201100, Seita.8G039000, Seita.5G198900, Seita.4G172400, Seita.5G393000, Seita.4G035800

Regulon: Seita.5G307400 targets
